UMP biosynthesis via de novo pathway in Marine Group I thaumarchaeote SCGC AAA799-N04

Class: Pyrimidine metabolism. Proteins placed by automatic annotation (unreviewed entries).

Sub-pathway: (S)-dihydroorotate from bicarbonate
Step 1 of 3: carbamoyl-phosphate synthase (glutamine-hydrolyzing) (EC 6.3.5.5); glutaminase (EC 3.5.1.2). Genes: carA (AAA799N04_00448, A0A081RPC7)
  hydrogencarbonate + L-glutamine + 2 ATP + H2O = carbamoyl phosphate + L-glutamate + 2 ADP + phosphate + 2 H(+) [RHEA:18633]
  L-glutamine + H2O = L-glutamate + NH4(+) [RHEA:15889]

Sub-pathway: UMP from orotate
Step 1 of 2: orotate phosphoribosyltransferase (EC 2.4.2.10). Genes: pyrE (AAA799N04_00301, A0A081RPN5)
  orotidine 5'-phosphate + diphosphate = orotate + 5-phospho-alpha-D-ribose 1-diphosphate [RHEA:10380]
Step 2 of 2: orotidine-5'-phosphate decarboxylase (EC 4.1.1.23). Genes: pyrF (AAA799N04_00801, A0A081RNJ5)
  orotidine 5'-phosphate + H(+) = UMP + CO2 [RHEA:11596]

Not placed at a step:
Member. Genes: pyrD (AAA799N04_00772, A0A081RNG6)
  (S)-dihydroorotate + A = orotate + AH2 [RHEA:18073]
